# Peptidoglycan biosynthesis - Geosporobacter ferrireducens
KEGG pathway gfe00550
Organism: Geosporobacter ferrireducens (Prokaryotes > Bacteria > Clostridia > Geosporobacter)
Projected from a reference pathway through KEGG orthologs, so not all of it need apply to this organism.
Class: Metabolism > Glycan biosynthesis and metabolism

Peptidoglycan is a macromolecule made of long aminosugar strands cross-linked by short peptides. It forms the cell wall in bacteria surrounding the cytoplasmic membrane. The glycan strands are typically comprised of repeating N-acetylglucosamine (GlcNAc) and N-acetylmuramic acid (MurNAc) disaccharides. Each MurNAc is linked to a peptide of three to five amino acid residues. Disaccharide subunits are first assembled on the cytoplasmic side of the bacterial membrane on a polyisoprenoid anchor (lipid I and II). Polymerization of disaccharide subunits by transglycosylases and cross-linking of glycan strands by transpeptidases occur on the other side of the membrane. Bacterial cell wall biosynthesis inhibitors form a major class of antibiotics.

Reactions:
  UDP-N-acetyl-alpha-D-glucosamine => UDP-N-acetyl-3-(1-carboxyvinyl)-D-glucosamine. Phosphoenolpyruvate + UDP-N-acetyl-alpha-D-glucosamine <=> UDP-N-acetyl-3-(1-carboxyvinyl)-D-glucosamine + Orthophosphate (R00660, EC 2.5.1.7). Catalysed by UDP-N-acetylglucosamine 1-carboxyvinyltransferase: Gferi_01945, Gferi_10975, Gferi_13790.
  UDP-N-acetyl-3-(1-carboxyvinyl)-D-glucosamine => UDP-N-acetylmuramate. UDP-N-acetylmuramate + NAD+ <=> UDP-N-acetyl-3-(1-carboxyvinyl)-D-glucosamine + NADH + H+ (R03191, EC 1.3.1.98). Catalysed by UDP-N-acetylmuramate dehydrogenase: Gferi_20880.
  UDP-N-acetylmuramate => UDP-N-acetylmuramoyl-L-alanine. ATP + UDP-N-acetylmuramate + L-Alanine <=> ADP + Orthophosphate + UDP-N-acetylmuramoyl-L-alanine (R03193, EC 6.3.2.8). Catalysed by UDP-N-acetylmuramate--alanine ligase: Gferi_16705.
  UDP-N-acetylmuramoyl-L-alanine => UDP-N-acetylmuramoyl-L-alanyl-D-glutamate. ATP + UDP-N-acetylmuramoyl-L-alanine + D-Glutamate <=> ADP + Orthophosphate + UDP-N-acetylmuramoyl-L-alanyl-D-glutamate (R02783, EC 6.3.2.9). Catalysed by UDP-N-acetylmuramoylalanine--D-glutamate ligase: Gferi_01960.
  UDP-N-acetylmuramoyl-L-alanyl-gamma-D-glutamyl-L-lysine + D-Alanyl-D-alanine => UDPMurNAc(oyl-L-Ala-D-gamma-Glu-L-Lys-D-Ala-D-Ala). ATP + UDP-N-acetylmuramoyl-L-alanyl-gamma-D-glutamyl-L-lysine + D-Alanyl-D-alanine <=> ADP + Orthophosphate + UDPMurNAc(oyl-L-Ala-D-gamma-Glu-L-Lys-D-Ala-D-Ala) (R04573, EC 6.3.2.10). Catalysed by UDP-N-acetylmuramoyl-tripeptide--D-alanyl-D-alanine ligase: Gferi_01970, Gferi_02885.
  UDPMurNAc(oyl-L-Ala-D-gamma-Glu-L-Lys-D-Ala-D-Ala) + di-trans,poly-cis-Undecaprenyl phosphate => MurAc(oyl-L-Ala-D-gamma-Glu-L-Lys-D-Ala-D-Ala)-diphospho-undecaprenol. UDPMurNAc(oyl-L-Ala-D-gamma-Glu-L-Lys-D-Ala-D-Ala) + di-trans,poly-cis-Undecaprenyl phosphate <=> UMP + MurAc(oyl-L-Ala-D-gamma-Glu-L-Lys-D-Ala-D-Ala)-diphospho-undecaprenol (R05629, EC 2.7.8.13). Catalysed by phospho-N-acetylmuramoyl-pentapeptide-transferase: Gferi_01965.
  MurAc(oyl-L-Ala-D-gamma-Glu-L-Lys-D-Ala-D-Ala)-diphospho-undecaprenol => Undecaprenyl-diphospho-N-acetylmuramoyl-(N-acetylglucosamine)-L-alanyl-gamma-D-glutamyl-L-lysyl-D-alanyl-D-alanine. MurAc(oyl-L-Ala-D-gamma-Glu-L-Lys-D-Ala-D-Ala)-diphospho-undecaprenol + UDP-N-acetyl-alpha-D-glucosamine <=> Undecaprenyl-diphospho-N-acetylmuramoyl-(N-acetylglucosamine)-L-alanyl-gamma-D-glutamyl-L-lysyl-D-alanyl-D-alanine + UDP (R05662, EC 2.4.1.227). Catalysed by UDP-N-acetylglucosamine--N-acetylmuramyl-(pentapeptide) pyrophosphoryl-undecaprenol N-acetylglucosamine transferase: Gferi_01950.
  UDP-N-acetylmuramoyl-L-alanyl-D-glutamate => UDP-N-acetylmuramoyl-L-alanyl-gamma-D-glutamyl-meso-2,6-diaminopimelate. ATP + UDP-N-acetylmuramoyl-L-alanyl-D-glutamate + meso-2,6-Diaminoheptanedioate <=> ADP + Orthophosphate + UDP-N-acetylmuramoyl-L-alanyl-gamma-D-glutamyl-meso-2,6-diaminopimelate (R02788, EC 6.3.2.13). Catalysed by UDP-N-acetylmuramoyl-L-alanyl-D-glutamate--2,6-diaminopimelate ligase: Gferi_01975.
  UDP-N-acetylmuramoyl-L-alanyl-gamma-D-glutamyl-meso-2,6-diaminopimelate + D-Alanyl-D-alanine => UDP-N-acetylmuramoyl-L-alanyl-D-glutamyl-6-carboxy-L-lysyl-D-alanyl-D-alanine. ATP + UDP-N-acetylmuramoyl-L-alanyl-gamma-D-glutamyl-meso-2,6-diaminopimelate + D-Alanyl-D-alanine <=> ADP + Orthophosphate + UDP-N-acetylmuramoyl-L-alanyl-D-glutamyl-6-carboxy-L-lysyl-D-alanyl-D-alanine (R04617, EC 6.3.2.10). Catalysed by UDP-N-acetylmuramoyl-tripeptide--D-alanyl-D-alanine ligase: Gferi_01970, Gferi_02885.
  UDP-N-acetylmuramoyl-L-alanyl-D-glutamyl-6-carboxy-L-lysyl-D-alanyl-D-alanine + di-trans,poly-cis-Undecaprenyl phosphate => Undecaprenyl-diphospho-N-acetylmuramoyl-L-alanyl-D-glutamyl-meso-2,6-diaminopimeloyl-D-alanyl-D-alanine. UDP-N-acetylmuramoyl-L-alanyl-D-glutamyl-6-carboxy-L-lysyl-D-alanyl-D-alanine + di-trans,poly-cis-Undecaprenyl phosphate <=> UMP + Undecaprenyl-diphospho-N-acetylmuramoyl-L-alanyl-D-glutamyl-meso-2,6-diaminopimeloyl-D-alanyl-D-alanine (R05630, EC 2.7.8.13). Catalysed by phospho-N-acetylmuramoyl-pentapeptide-transferase: Gferi_01965.
  Undecaprenyl-diphospho-N-acetylmuramoyl-L-alanyl-D-glutamyl-meso-2,6-diaminopimeloyl-D-alanyl-D-alanine => Undecaprenyl-diphospho-N-acetylmuramoyl-(N-acetylglucosamine)-L-alanyl-D-glutamyl-meso-2,6-diaminopimeloyl-D-alanyl-D-alanine. Undecaprenyl-diphospho-N-acetylmuramoyl-L-alanyl-D-glutamyl-meso-2,6-diaminopimeloyl-D-alanyl-D-alanine + UDP-N-acetyl-alpha-D-glucosamine <=> Undecaprenyl-diphospho-N-acetylmuramoyl-(N-acetylglucosamine)-L-alanyl-D-glutamyl-meso-2,6-diaminopimeloyl-D-alanyl-D-alanine + UDP (R05032, EC 2.4.1.227). Catalysed by UDP-N-acetylglucosamine--N-acetylmuramyl-(pentapeptide) pyrophosphoryl-undecaprenol N-acetylglucosamine transferase: Gferi_01950.
  UDP-N-acetyl-3-(1-carboxyvinyl)-D-glucosamine => UDP-N-acetylmuramate. UDP-N-acetylmuramate + NADP+ <=> UDP-N-acetyl-3-(1-carboxyvinyl)-D-glucosamine + NADPH + H+ (R03192, EC 1.3.1.98). Catalysed by UDP-N-acetylmuramate dehydrogenase: Gferi_20880.
  D-Alanine <=> D-Alanyl-D-alanine. ATP + 2 D-Alanine <=> ADP + Orthophosphate + D-Alanyl-D-alanine (R01150, EC 6.3.2.4). Catalysed by D-alanine-D-alanine ligase: ddl (Gferi_02890), Gferi_11555.
  trans,trans-Farnesyl diphosphate => di-trans,poly-cis-Undecaprenyl diphosphate. trans,trans-Farnesyl diphosphate + 8 Isopentenyl diphosphate <=> di-trans,poly-cis-Undecaprenyl diphosphate + 8 Diphosphate (R06447, EC 2.5.1.31). Catalysed by undecaprenyl diphosphate synthase: Gferi_00775.
  di-trans,poly-cis-Undecaprenyl diphosphate => di-trans,poly-cis-Undecaprenyl phosphate. di-trans,poly-cis-Undecaprenyl diphosphate + H2O <=> di-trans,poly-cis-Undecaprenyl phosphate + Orthophosphate (R05627, EC 3.6.1.27). Catalysed by undecaprenyl-diphosphatase: Gferi_15330, Gferi_15990.

Other genes on the map:
  Gferi_03030: hypothetical protein [K05366; EC 2.4.99.28, 3.4.16.4]
  Gferi_01955: stage V sporulation protein E [K03588; EC 2.4.99.28]
  Gferi_05705: cell cycle protein [K03588; EC 2.4.99.28]
  Gferi_26955: rod shape-determining protein RodA [K05837; EC 2.4.99.28]
  Gferi_26280: hypothetical protein [K05515; EC 3.4.16.4]
  Gferi_26925: hypothetical protein [K05515; EC 3.4.16.4]
  Gferi_01980: stage V sporulation protein D [K08384]
  Gferi_05700: penicillin-binding protein A [K05364]
  Gferi_00120: D-alanyl-D-alanine carboxypeptidase [K07258; EC 3.4.16.4]
  Gferi_00165: D-alanyl-D-alanine carboxypeptidase [K07258; EC 3.4.16.4]
  Gferi_02870: hypothetical protein [K07258; EC 3.4.16.4]
  Gferi_26425: hypothetical protein [K07258; EC 3.4.16.4]
  Gferi_14015: hypothetical protein [K07260; EC 3.4.17.14]

Compounds on the reference map, across all species:
UDP-N-acetyl-alpha-D-glucosamine; D-Alanine; trans,trans-Farnesyl diphosphate; UDP-N-acetylmuramoyl-L-alanyl-D-glutamate; D-Alanyl-D-alanine; UDP-N-acetylmuramate; UDP-N-acetylmuramoyl-L-alanine; di-trans,poly-cis-Undecaprenyl diphosphate; UDP-N-acetyl-3-(1-carboxyvinyl)-D-glucosamine; UDPMurNAc(oyl-L-Ala-D-gamma-Glu-L-Lys-D-Ala-D-Ala); MurAc(oyl-L-Ala-D-gamma-Glu-L-Lys-D-Ala-D-Ala)-diphospho-undecaprenol; UDP-N-acetylmuramoyl-L-alanyl-gamma-D-glutamyl-meso-2,6-diaminopimelate; UDP-N-acetylmuramoyl-L-alanyl-D-glutamyl-6-carboxy-L-lysyl-D-alanyl-D-alanine; UDP-N-acetylmuramoyl-L-alanyl-gamma-D-glutamyl-L-lysine; Undecaprenyl-diphospho-N-acetylmuramoyl-(N-acetylglucosamine)-L-alanyl-gamma-D-glutamyl-L-lysyl-D-alanyl-D-alanine; Undecaprenyl-diphospho-N-acetylmuramoyl-(N-acetylglucosamine)-L-alanyl-D-isoglutaminyl-L-lysyl-D-alanyl-D-alanine; Undecaprenyl-diphospho-N-acetylmuramoyl-(N-acetylglucosamine)-L-alanyl-D-isoglutaminyl-L-lysyl-(glycyl)5-D-alanyl-D-alanine; Crosslinked peptidoglycan; Undecaprenyl-diphospho-N-acetylmuramoyl-L-alanyl-D-glutamyl-meso-2,6-diaminopimeloyl-D-alanyl-D-alanine; Undecaprenyl-diphospho-N-acetylmuramoyl-(N-acetylglucosamine)-L-alanyl-D-glutamyl-meso-2,6-diaminopimeloyl-D-alanyl-D-alanine; Undecaprenyl-diphospho-N-acetylmuramoyl-(N-acetylglucosamine)-L-alanyl-D-isoglutaminyl-L-lysyl-(glycyl)-D-alanyl-D-alanine; Undecaprenyl-diphospho-N-acetylmuramoyl-(N-acetylglucosamine)-L-alanyl-D-isoglutaminyl-L-lysyl-(glycyl)3-D-alanyl-D-alanine; Undecaprenyl-diphospho-N-acetylmuramoyl-(N-acetylglucosamine)-L-alanyl-gamma-D-glutamyl-L-lysyl-(L-alanyl-L-alanyl)-D-alanyl-D-alanine; Undecaprenyl-diphospho-N-acetylmuramoyl-(N-acetylglucosamine)-L-alanyl-gamma-D-glutamyl-L-lysyl-(L-alanyl)-D-alanyl-D-alanine; di-trans,poly-cis-Undecaprenyl phosphate; di-trans,poly-cis-Undecaprenol; UDP-N-acetyl-alpha-D-muramoyl-L-alanyl-L-glutamate

Related pathways:
  D-Amino acid metabolism; Amino sugar and nucleotide sugar metabolism; Terpenoid backbone biosynthesis
